Glutathione metabolism in Hymenobacter lapidarius

Class: Sulfur metabolism. Proteins placed by automatic annotation (unreviewed entries).

Member: gamma-glutamyltransferase (EC 2.3.2.2); glutathione gamma-glutamate hydrolase (EC 3.4.19.13). Genes: BEN47_17375 (A0A1G1SYF7)
  an N-terminal (5-L-glutamyl)-[peptide] + an alpha-amino acid = 5-L-glutamyl amino acid + an N-terminal L-alpha-aminoacyl-[peptide] [RHEA:23904]
  an S-substituted glutathione + H2O = an S-substituted L-cysteinylglycine + L-glutamate [RHEA:59468]
  glutathione + H2O = L-cysteinylglycine + L-glutamate [RHEA:28807]
